# Lysine degradation - Flagellimonas cixiensis
KEGG pathway fcx00310
Organism: Flagellimonas cixiensis (Prokaryotes > Bacteria > Bacteroidota > Flagellimonas)
Derived from the reference map by orthology, which does not show that the pathway is active here.
Only part of this genome's gene assignments is listed here.
Class: Metabolism > Amino acid metabolism

Reactions
- Glutaryl-CoA => Crotonoyl-CoA. Glutaryl-CoA + Electron-transferring flavoprotein <=> Crotonoyl-CoA + Reduced electron-transferring flavoprotein + CO2 (R02488, EC 1.3.8.6). Catalysed by glutaryl-CoA dehydrogenase: ABT310_08125.
- [Dihydrolipoyllysine-residue succinyltransferase] S-glutaryldihydrolipoyllysine => Glutaryl-CoA. Glutaryl-CoA + Enzyme N6-(dihydrolipoyl)lysine <=> CoA + [Dihydrolipoyllysine-residue succinyltransferase] S-glutaryldihydrolipoyllysine (R02571, EC 2.3.1.61). Catalysed by 2-oxoglutarate dehydrogenase E2 component (dihydrolipoamide succinyltransferase): odhB (ABT310_08475).
- Enzyme N6-(dihydrolipoyl)lysine => Enzyme N6-(lipoyl)lysine. Enzyme N6-(dihydrolipoyl)lysine + NAD+ <=> Enzyme N6-(lipoyl)lysine + NADH + H+ (R07618, EC 1.8.1.4). Catalysed by dihydrolipoyl dehydrogenase: lpdA (ABT310_11245), lpdA (ABT310_14490).
